Pathway: Sulfur relay system - Chromobacterium paludis
KEGG pathway chrm04122
Organism: Chromobacterium paludis (Prokaryotes > Bacteria > Betaproteobacteria > Chromobacterium)
Genes are placed on KEGG's reference pathway by orthology. The organism may not use every step.
Class: Genetic Information Processing > Folding, sorting and degradation

Ubiquitin and ubiquitin-like proteins (Ubls) are signalling messengers that control many cellular functions, such as cell proliferation, apoptosis, and DNA repair. It is suggested that Ub-protein modification evolved from prokaryotic sulfurtransfer systems. Molybdenum cofactor (Moco) and thiamin are sulfur-containing cofactors whose biosynthesis includes a key sulfur transfer step that uses unique sulfur carrier proteins, MoaD and ThiS. Ubiquitin, MoaD, and ThiS are all structurally related proteins whose C-termini are activated through adenylation by homologous E1-like enzymes. s2T biosynthesis may share similar chemistry with Moco and thiamin synthesis. In Saccharomyces cerevisiae, Urm1 and Uba4 function as part of a ubl protein conjugation system, though they have sequence homology to bacterial sulfur-transfer enzymes and the ability to function in sulfur transfer.

Interactions and regulation (reference wiring, genes placed by orthology)
Key: -> activation, -| inhibition, => induced expression, =| repressed expression, --- binding, -+- dissociation, ..> indirect effect, -/- lost interaction, ... state change.
FYK34_01100 [iscS] -> FYK34_19060 [TST]
FYK34_01100 [iscS] -> FYK34_18625 [tusA]
moaD --- moeB
moaD -> moaE
FYK34_01100 [iscS] -> moeB

Genes
FYK34_01100: IscS subfamily cysteine desulfurase [K04487; EC 2.8.1.7]
FYK34_19060: sulfurtransferase [K01011; EC 2.8.1.1, 2.8.1.2]
FYK34_18625: sulfurtransferase TusA family protein [K04085; EC 2.8.1.-]
mnmA (FYK34_11435): tRNA 2-thiouridine(34) synthase MnmA [K00566; EC 2.8.1.13]
moaE (FYK34_17605): molybdopterin synthase catalytic subunit MoaE [K03635; EC 2.8.1.12]
moaA (FYK34_01570): GTP 3',8-cyclase MoaA [K03639; EC 4.1.99.22]
moaA (FYK34_09335): GTP 3',8-cyclase MoaA [K03639; EC 4.1.99.22]
moaA (FYK34_11990): GTP 3',8-cyclase MoaA [K03639; EC 4.1.99.22]
moaD (FYK34_17600): molybdopterin converting factor subunit 1 [K03636]
moeB (FYK34_18965): molybdopterin-synthase adenylyltransferase MoeB [K21029; EC 2.7.7.80]
moaC (FYK34_18605): cyclic pyranopterin monophosphate synthase MoaC [K03637; EC 4.6.1.17]
FYK34_10335: molybdopterin adenylyltransferase [K03831; EC 2.7.7.75]
thiS (FYK34_13605): sulfur carrier protein ThiS [K03154]
